A KEGG organism pathway
Organism: Sulfurisphaera ohwakuensis (Prokaryotes > Archaea > Thermoproteota > Sulfurisphaera)
Genes are placed on KEGG's reference pathway by orthology. The organism may not use every step.

## Genes
pan (D1869_01260): proteasome-activating nucleotidase [K03420]
psmA (D1869_02020): archaeal proteasome endopeptidase complex subunit alpha [K03432; EC 3.4.25.1]
psmB (D1869_01230): archaeal proteasome endopeptidase complex subunit beta [K03433; EC 3.4.25.1]
psmB (D1869_02200): archaeal proteasome endopeptidase complex subunit beta [K03433; EC 3.4.25.1]

The pathway described above: Proteasome - Sulfurisphaera ohwakuensis
KEGG pathway soh03050
Class: Genetic Information Processing > Folding, sorting and degradation

The proteasome is a protein-destroying apparatus involved in many essential cellular functions, such as regulation of cell cycle, cell differentiation, signal transduction pathways, antigen processing for appropriate immune responses, stress signaling, inflammatory responses, and apoptosis. It is capable of degrading a variety of cellular proteins in a rapid and timely fashion and most substrate proteins are modified by ubiquitin before their degradation by the proteasome. The proteasome is a large protein complex consisting of a proteolytic core called the 20S particle and ancillary factors that regulate its activity in various ways. The most common form is the 26S proteasome containing one 20S core particle and two 19S regulatory particles that enable the proteasome to degrade ubiquitinated proteins by an ATP-dependent mechanism. Another form is the immunoproteasome containing two 11S regulatory particles, PA28 alpha and PA28 beta, which are induced by interferon gamma under the conditions of intensified immune response. Other regulatory particles include PA28 gamma and PA200. Although PA28 gamma also belongs to a family of activators of the 20S proteasome, it is localized within the nucleus and forms a homoheptamer. PA28 gamma has been implicated in the regulation of cell cycle progression and apoptosis. PA200 has been identified as a large nuclear protein that stimulates proteasomal hydrolysis of peptides.
